Chorismate biosynthesis in Halodesulfurarchaeum formicicum

Class: Metabolic intermediate biosynthesis. Proteins placed by automatic annotation (unreviewed entries).

Sub-pathway: chorismate from D-erythrose 4-phosphate and phosphoenolpyruvate
Step 3 of 7: 3-dehydroquinate dehydratase (EC 4.2.1.10). Genes: aroD (HSR6_1508, A0A1D8S5I8)
  3-dehydroquinate = 3-dehydroshikimate + H2O [RHEA:21096]
Step 4 of 7: shikimate dehydrogenase (NADP(+)) (EC 1.1.1.25). Genes: aroE (HSR6_1464, A0A1D8S5D0)
  shikimate + NADP(+) = 3-dehydroshikimate + NADPH + H(+) [RHEA:17737]
Step 5 of 7: shikimate kinase (EC 2.7.1.71). Genes: aroK (HSR6_0759, A0A1J1ABR0)
  shikimate + ATP = 3-phosphoshikimate + ADP + H(+) [RHEA:13121]
Step 6 of 7: 3-phosphoshikimate 1-carboxyvinyltransferase (EC 2.5.1.19). Genes: aroA (HSR6_0751, A0A1J1ABQ2)
  3-phosphoshikimate + phosphoenolpyruvate = 5-O-(1-carboxyvinyl)-3-phosphoshikimate + phosphate [RHEA:21256]
Step 7 of 7: chorismate synthase (EC 4.2.3.5). Genes: aroC (HSR6_0750, A0A1J1ABU1)
  5-O-(1-carboxyvinyl)-3-phosphoshikimate = chorismate + phosphate [RHEA:21020]
